A KEGG organism pathway
Organism: Listeria ivanovii subsp. ivanovii PAM 55 (Prokaryotes > Bacteria > Bacilli > Listeria)
Genes are placed on KEGG's reference pathway by orthology. The organism may not use every step.

Reaction sequence 1
1) Tetrahydrofolate <=> 5,10-Methylenetetrahydrofolate. 5,10-Methylenetetrahydrofolate + Glycine + H2O <=> Tetrahydrofolate + L-Serine (R00945, EC 2.1.2.1). Catalysed by glycine hydroxymethyltransferase: glyA (LIV_2449).
2) 5,10-Methylenetetrahydrofolate <=> 5,10-Methenyltetrahydrofolate. 5,10-Methylenetetrahydrofolate + NADP+ <=> 5,10-Methenyltetrahydrofolate + NADPH (R01220, EC 1.5.1.5). Catalysed by methylenetetrahydrofolate dehydrogenase (NADP+) / methenyltetrahydrofolate cyclohydrolase: folD (LIV_1311).
3) 5,10-Methenyltetrahydrofolate <=> 10-Formyltetrahydrofolate. 5,10-Methenyltetrahydrofolate + H2O <=> 10-Formyltetrahydrofolate + H+ (R01655, EC 3.5.4.9). Catalysed by methylenetetrahydrofolate dehydrogenase (NADP+) / methenyltetrahydrofolate cyclohydrolase: folD.
4) 10-Formyltetrahydrofolate <=> Tetrahydrofolate. Tetrahydrofolate + Formate + ATP <=> ADP + Orthophosphate + 10-Formyltetrahydrofolate (R00943, EC 6.3.4.3). Catalysed by formate--tetrahydrofolate ligase: LIV_1854.

Further reactions
  L-Methionine => S-Adenosyl-L-methionine. Orthophosphate + Diphosphate + S-Adenosyl-L-methionine <=> ATP + L-Methionine + H2O (R00177, EC 2.5.1.6). Catalysed by S-adenosylmethionine synthetase: metK (LIV_1640).
  5-Methyltetrahydrofolate <=> Tetrahydrofolate. 5-Methyltetrahydrofolate + L-Homocysteine <=> Tetrahydrofolate + L-Methionine (R00946, EC 2.1.1.13). Catalysed by methionine synthase / methylenetetrahydrofolate reductase (NADH): LIV_1653.
  Tetrahydrofolate <=> 5,10-Methylenetetrahydrofolate. [Protein]-S8-aminomethyldihydrolipoyllysine + Tetrahydrofolate <=> Dihydrolipoylprotein + 5,10-Methylenetetrahydrofolate + Ammonia (R04125, EC 2.1.2.10). Catalysed by glycine cleavage system T protein (aminomethyltransferase): LIV_1299.
  5,10-Methylenetetrahydrofolate <=> Dihydrofolate. dUMP + 5,10-Methylenetetrahydrofolate <=> Dihydrofolate + dTMP (R02101, EC 2.1.1.45). Catalysed by thymidylate synthase: LIV_1852.
  Dihydrofolate <=> Tetrahydrofolate. Tetrahydrofolate + NAD+ <=> Dihydrofolate + NADH + H+ (R00936, EC 1.5.1.3). Catalysed by dihydrofolate reductase: LIV_1851.
  Dihydrofolate <=> Tetrahydrofolate. Tetrahydrofolate + NADP+ <=> Dihydrofolate + NADPH + H+ (R00939, EC 1.5.1.3). Catalysed by dihydrofolate reductase: LIV_1851.
  5,10-Methylenetetrahydrofolate => 5-Methyltetrahydrofolate. 5-Methyltetrahydrofolate + NAD+ <=> 5,10-Methylenetetrahydrofolate + NADH + H+ (R07168, EC 1.5.1.54). Catalysed by methionine synthase / methylenetetrahydrofolate reductase (NADH): LIV_1653.
  5,10-Methenyltetrahydrofolate => Folinic acid. Folinic acid <=> 5,10-Methenyltetrahydrofolate + H2O (R02300, EC 2.1.2.10). Catalysed by glycine cleavage system T protein (aminomethyltransferase): LIV_1299.
  Folinic acid => 5,10-Methenyltetrahydrofolate. ATP + Folinic acid + H+ <=> ADP + Orthophosphate + 5,10-Methenyltetrahydrofolate (R02301, EC 6.3.3.2). Catalysed by 5-formyltetrahydrofolate cyclo-ligase: LIV_1287.
  5,10-Methenyltetrahydrofolate => Tetrahydrofolate. 5'-Phosphoribosylglycinamide + 5,10-Methenyltetrahydrofolate + H2O <=> 5'-Phosphoribosyl-N-formylglycinamide + Tetrahydrofolate (R04326, EC 2.1.2.2). Catalysed by phosphoribosylglycinamide formyltransferase 1: purN (LIV_1743).
  10-Formyltetrahydrofolate <=> Tetrahydrofolate. 10-Formyltetrahydrofolate + 5'-Phosphoribosylglycinamide <=> Tetrahydrofolate + 5'-Phosphoribosyl-N-formylglycinamide (R04325, EC 2.1.2.2). Catalysed by phosphoribosylglycinamide formyltransferase 1: purN.
  10-Formyltetrahydrofolate <=> Tetrahydrofolate. 10-Formyltetrahydrofolate + 1-(5'-Phosphoribosyl)-5-amino-4-imidazolecarboxamide <=> Tetrahydrofolate + 1-(5'-Phosphoribosyl)-5-formamido-4-imidazolecarboxamide (R04560, EC 2.1.2.3). Catalysed by phosphoribosylaminoimidazolecarboxamide formyltransferase / IMP cyclohydrolase: purH (LIV_1742).
  Folate => Tetrahydrofolate. Tetrahydrofolate + 2 NAD+ <=> Folate + 2 NADH + 2 H+ (R00937, EC 1.5.1.3). Catalysed by dihydrofolate reductase: LIV_1851.
  Folate => Tetrahydrofolate. Tetrahydrofolate + 2 NADP+ <=> Folate + 2 NADPH + 2 H+ (R00940, EC 1.5.1.3). Catalysed by dihydrofolate reductase: LIV_1851.
  Folate <=> Dihydrofolate. Dihydrofolate + NAD+ <=> Folate + NADH + H+ (R02235, EC 1.5.1.3). Catalysed by dihydrofolate reductase: LIV_1851.
  Folate <=> Dihydrofolate. Dihydrofolate + NADP+ <=> Folate + NADPH + H+ (R02236, EC 1.5.1.3). Catalysed by dihydrofolate reductase: LIV_1851.

Other genes on the map
  LIV_1300: Putative glycine dehydrogenase (decarboxylating) subunit 1 [K00282; EC 1.4.4.2]
  LIV_1301: Putative glycine dehydrogenase (decarboxylating) subunit 2 [K00283; EC 1.4.4.2]
  PdhD (LIV_1000): Putative dihydrolipoamide dehydrogenase, E3 subunit of pyruvate dehydrogenase complex [K00382; EC 1.8.1.4]
  LIV_1322: Putative branched-chain alpha-keto acid dehydrogenase E3 subunit [K00382; EC 1.8.1.4]
  LIV_2331: Putative glycine cleavage system protein H [K02437]

Name of this pathway: One carbon pool by folate - Listeria ivanovii subsp. ivanovii PAM 55
KEGG pathway liv00670
Class: Metabolism > Metabolism of cofactors and vitamins

Modules complete in this genome
  Tetrahydrofolate biosynthesis, GTP => THF (M00126)
  C1-unit interconversion, prokaryotes (M00140)
  Glycine cleavage system (M00621)
